Model Exported from COBRA Toolbox (emilpaulitz/PCM): MetaCyc:TCA cycle variation V (plant)
Organism: Adiantum capillus-veneris
5 reactions and 8 genes.

- NAD+ + Malate => NADH + CO2, carbon dioxide + Pyruvate in the chloroplast. (S)-malate:NAD+ oxidoreductase (decarboxylating) (EC 1.1.1.38, 1.1.1.39), no gene assigned. Rhea 12653, 12654; KEGG R00214; MetaNetX MNXR101446. Imported from aragem model, gpr from Uniprot
- Malate <=> H2O, water + Fumarate in the chloroplast. (S)-malate hydro-lyase (fumarate-forming) (EC 4.2.1.2), encoded by A0A178U603. Rhea 12460, 12461; KEGG R01082; MetaNetX MNXR99705. Imported from aragem model, gpr from Uniprot
- H2O, water + [FA0705] CoA 2:0 [Acetyl coenzyme A] + Oxaloacetate => CoA + H+, proton + Citrate in the chloroplast. acetyl-CoA:oxaloacetate C-acetyltransferase (thioester-hydrolysing) (EC 2.3.3.1, 2.3.3.3, 2.3.3.5, 2.3.3.16), no gene assigned. Rhea 16845, 16846; KEGG R00351; MetaNetX MNXR190844.
- Citrate <=> H2O, water + cis-Aconitate in the chloroplast. citrate hydro-lyase (cis-aconitate-forming) (EC 4.2.1.3), encoded by LOC147422340 or lcl_JABFUD020000027.1_prot_KAI5057521.1_602. Rhea 10228, 10229; KEGG R01325; MetaNetX MNXR154367.
- NAD+ + CoA + alpha-Ketoglutarate, 2-Oxoglutarate => NADH + CO2, carbon dioxide + Succinyl-CoA in the chloroplast. 2-oxoglutarate:NAD+ 2-oxidoreductase (CoA-succinylating); (EC 1.2.1.105), encoded by GRMZM2G152958_T02.CDS or GRMZM2G152958_T01.CDS or GRMZM2G145595_T02.CDS or GRMZM2G145595_T01.CDS or GRMZM2G073774_T01.CDS. Rhea 27786, 27787; KEGG R08549; MetaNetX MNXR190634. Evidence and GPR from Uniprot or BRENDA

Genes: LOC147422340, lcl_JABFUD020000027.1_prot_KAI5057521.1_602, A0A178U603, GRMZM2G152958_T02.CDS, GRMZM2G152958_T01.CDS, GRMZM2G145595_T02.CDS, GRMZM2G145595_T01.CDS, GRMZM2G073774_T01.CDS